A KEGG organism pathway
Organism: Acinonyx jubatus (cheetah) (Eukaryotes > Animals > Mammals > Carnivora)
The steps and any description are KEGG's general ones. This genome's genes are matched to them by orthology.

[Reactions]
  Riboflavin => FMN. ATP + Riboflavin <=> ADP + FMN (R00549, EC 2.7.1.26). Catalysed by riboflavin kinase: RFK (106982981).
  FMN => FAD. ATP + FMN <=> Diphosphate + FAD (R00161, EC 2.7.7.2). Catalysed by FAD synthetase: FLAD1 (106988392).
  FMN => Riboflavin. FMN + H2O <=> Riboflavin + Orthophosphate (R00548, EC 3.1.3.2). Catalysed by tartrate-resistant acid phosphatase type 5: ACP5 (106983939); low molecular weight phosphotyrosine protein phosphatase: ACP1 (106970845); lysosomal acid phosphatase: ACP2 (106978023).
  Riboflavin => Reduced riboflavin. Reduced riboflavin + NADP+ <=> Riboflavin + NADPH + H+ (R05707, EC 1.5.1.30). Catalysed by biliverdin reductase / flavin reductase: BLVRB (106979604).
  FAD => FMN. FAD + H2O <=> AMP + FMN (R00160, EC 3.6.1.9). Catalysed by ectonucleotide pyrophosphatase/phosphodiesterase family member 1/3: ENPP1 (106976854), ENPP3 (106976876).
  FAD => FADH2. FAD + NADPH + H+ <=> FADH2 + NADP+ (R09520, EC 1.5.1.30). Catalysed by biliverdin reductase / flavin reductase: BLVRB.

Name of this pathway: Riboflavin metabolism - Acinonyx jubatus (cheetah)
KEGG pathway aju00740
Class: Metabolism > Metabolism of cofactors and vitamins
